A KEGG organism pathway
Organism: Burkholderia stagnalis (Prokaryotes > Bacteria > Betaproteobacteria > Burkholderia)
Genes are placed on KEGG's reference pathway by orthology. The organism may not use every step.

Reactions
- 5-Carboxy-2-pentenoyl-CoA => (3S)-3-Hydroxyadipyl-CoA. 5-Carboxy-2-pentenoyl-CoA + H2O <=> (3S)-3-Hydroxyadipyl-CoA (R06942, EC 4.2.1.17). Catalysed by enoyl-CoA hydratase: WT74_02645.
- Cyclohexyl isocyanide => N-Cyclohexylformamide. N-Cyclohexylformamide <=> Cyclohexyl isocyanide + H2O (R05771, EC 4.2.1.103). Catalysed by cyclohexyl-isocyanide hydratase: WT74_14115.
- Cyclohexane => Cyclohexanol. Cyclohexane + Oxygen + NADH + H+ <=> Cyclohexanol + NAD+ + H2O (R06945, EC 1.14.15.3). Catalysed by alkane 1-monooxygenase: WT74_04805.

This pathway is Caprolactam degradation - Burkholderia stagnalis.
KEGG pathway bstg00930
Class: Metabolism > Xenobiotics biodegradation and metabolism
